Priestia megaterium DSM 2894

Carbohydrate-active enzymes of this genome, by CAZy family (locus or protein name [GenBank protein]).
Taxonomy ID: 1404
Lineage: cellular organisms; Bacteria; Bacillati; Bacillota; Bacilli; Caryophanales; Bacillaceae; Priestia
Glycoside Hydrolases (GH) in 40 proteins; GlycosylTransferases (GT) in 44 proteins; Polysaccharide Lyases (PL) in 2 proteins; Carbohydrate Esterases (CE) in 12 proteins; Carbohydrate-Binding Modules (CBM) in 30 proteins

GH1 (4): P5619_029230 (AscB) [XSD25725.1]; P5619_008550 [XSD24135.1]; P5619_017160 [XSD20891.1]; P5619_017090 (BglA) [XSD20878.1]
GH2 (1): P5619_011200 [XSD24624.1]
GH4 (4): P5619_004275 [XSD23328.1]; P5619_014170 [XSD20335.1]; P5619_014245 [XSD25058.1]; P5619_005520 [XSD23563.1]
GH13 (6): P5619_026380 [XSD22590.1]; P5619_007555 [XSD23955.1]; P5619_003585 [XSD23198.1]; P5619_029965 [XSD25806.1]; P5619_012870 [XSD24931.1]; P5619_005220 (TreC) [XSD23507.1]
GH14+CBM20 (1): P5619_001835 [XSD22912.1]
GH23 (1): P5619_003925 [XSD23261.1]
GH25 (3): P5619_012040 [XSD24775.1]; P5619_014430 [XSD20375.1]; P5619_012560 [XSD24874.1]
GH28 (1): P5619_009940 [XSD24384.1]
GH32 (4): P5619_008160 [XSD24064.1]; P5619_030170 [XSD25902.1]; P5619_030710 [XSD25994.1]; P5619_019330 [XSD21286.1]
GH32+CBM66+CBM66+CBM38+GH32+CBM66 (1): P5619_008350 (fragment) [XSD24098.1]
GH36 (2): P5619_002575 [XSD23032.1]; P5619_030725 [XSD25997.1]
GH57+GT4 (1): P5619_022630 [XSD21915.1]
GH68 (2): P5619_008320 [XSD24092.1]; P5619_008155 [XSD24063.1]
GH170 (2): P5619_005535 [XSD23566.1]; P5619_004885 [XSD23446.1]
GT1 (4): P5619_009215 [XSD24255.1]; P5619_015995 [XSD20673.1]; P5619_007885 [XSD24013.1]; P5619_016655 (fragment) [XSD20795.1]
GT2 (10): P5619_015235 [XSD20529.1]; P5619_030990 [XSD26042.1]; P5619_005965 [XSD23651.1]; P5619_031295 [XSD26019.1]; P5619_031020 [XSD26048.1]; P5619_031005 [XSD26045.1]; P5619_026275 [XSD22570.1]; P5619_010405 [XSD24474.1]; P5619_010920 [XSD24570.1]; P5619_019880 [XSD21387.1]
GT2+GT2 (2): P5619_019455 [XSD21309.1]; P5619_019445 [XSD21307.1]
GT4 (10): P5619_005970 [XSD23652.1]; P5619_005960 [XSD23650.1]; P5619_006045 [XSD23664.1]; P5619_031015 [XSD26047.1]; P5619_026270 [XSD22569.1]; P5619_031030 [XSD26050.1]; P5619_024400 [XSD22237.1]; P5619_007295 (BshA) [XSD23904.1]; P5619_031385 [XSD26036.1]; P5619_031010 [XSD26046.1]
GT5 (1): P5619_024585 (GlgA) [XSD22272.1]
GT26 (2): P5619_025800 [XSD22477.1]; P5619_006050 [XSD23665.1]
GT28 (4): P5619_015320 [XSD20545.1]; P5619_008740 [XSD24168.1]; P5619_015605 [XSD20601.1]; P5619_025275 [XSD22379.1]
GT35 (1): P5619_024580 [XSD22271.1]
GT51 (4): P5619_026135 [XSD22542.1]; P5619_003290 [XSD23162.1]; P5619_015340 [XSD20549.1]; P5619_007370 [XSD23919.1]
GT119 (5): P5619_007195 [XSD23885.1]; P5619_020150 [XSD21440.1]; P5619_021460 (SpovE) [XSD21689.1]; P5619_027355 [XSD25216.1]; P5619_011440 (FtsW) [XSD24668.1]
PL9 (2): P5619_027230 [XSD25193.1]; P5619_009110 (fragment) [XSD24237.1]
CE4 (10): P5619_008745 [XSD24169.1]; P5619_010235 [XSD24441.1]; P5619_020785 [XSD21560.1]; P5619_019495 [XSD21315.1]; P5619_015330 [XSD20547.1]; P5619_000880 (PdaB) [XSD22765.1]; P5619_010185 [XSD24431.1]; P5619_010450 [XSD24483.1]; P5619_002060 [XSD22955.1]; P5619_002000 (PdaA) [XSD22944.1]
CE9 (1): P5619_006255 (NagA) [XSD23704.1]
CE14 (1): P5619_007290 (Bshb1) [XSD23903.1]
CBM35+GH26 (1): P5619_005920 [XSD23642.1]
CBM41+CBM41+CBM68+CBM48+GH13 (1): P5619_010480 (PulA) [XSD24489.1]
CBM50 (10): P5619_020545 [XSD21515.1]; P5619_015300 [XSD20542.1]; P5619_011070 [XSD24600.1]; P5619_021915 [XSD21776.1]; P5619_006945 [XSD23836.1]; P5619_006780 [XSD23804.1]; P5619_014060 [XSD20316.1]; P5619_023330 (SafA) [XSD22040.1]; P5619_023485 (SpoviD) [XSD22070.1]; P5619_019955 (SafA) [XSD21401.1]
CBM50+CBM50 (4): P5619_016155 [XSD20701.1]; P5619_002670 [XSD23047.1]; P5619_015305 [XSD20543.1]; P5619_016405 [XSD20748.1]
CBM50+CBM50+CBM50 (2): P5619_025825 [XSD22482.1]; P5619_011790 [XSD24726.1]
CBM50+CBM50+GH18 (3): P5619_007880 [XSD24012.1]; P5619_000105 [XSD22639.1]; P5619_008990 [XSD24215.1]
CBM68+CBM48+GH13 (1): P5619_024285 (PulA) [XSD22217.1]
CBMnc (1): P5619_004090 [XSD23293.1]
CBMnc+GH13 (1): P5619_024600 (GlgB) [XSD25137.1]